Unassigned in Carnobacterium maltaricum ATCC 35586
Subsystem of AGORA2 Carnobacterium maltaricum ATCC 35586, a genome-scale metabolic model of Carnobacterium maltaricum ATCC 35586, version 2.01. It holds 3 reactions and 2 genes.
Reactions are grouped by the subsystem they have in other AGORA2 strains.

1. ATP:(R)-Glycerate 3-Phosphotransferase Ec:2.7.1.31 (r0339)
   ATP + D-glycerate → 3-Phospho-D-glycerate + ADP + H+  (cytoplasm)
   Genes: KQG_RS0116745
   MetaNetX MNXR2756

2. Isocitrate:NADP+ Oxidoreductase (Decarboxylating) Ec:1.1.1.42 (r0422)
   Isocitrate + NADP+ ⇌ oxalatosuccinate(3-) + H+ + NADPH  (cytoplasm)
   Genes: KQG_RS0117080
   KEGG R01899; MetaNetX MNXR105340

3. Oxalosuccinate:NADP+ Oxidoreductase (Decarboxylating) Ec:1.1.1.42 (r0082)
   oxalatosuccinate(3-) + H+ → 2-Oxoglutarate + CO2  (cytoplasm)
   Genes: KQG_RS0117080
   KEGG R00268; MetaNetX MNXR105305

Genes: KQG_RS0117080, KQG_RS0116745